Organism: Gossypium hirsutum
Source: MapMan bin assignment (PLAZA 5.0)

Genes assigned to this bin (4):
Gohir.A08G129900, Gohir.D08G151400, Gohir.D12G108800, Gohir.A12G104900

MapMan bin: Redox homeostasis > ascorbate-based redox regulation > ascorbate metabolism > L-galactose biosynthesis pathway > phosphomannomutase (PMM)
Identifier: 10.5.6.1.2
Parent bin: Redox homeostasis > ascorbate-based redox regulation > ascorbate metabolism > L-galactose biosynthesis pathway
